MapMan bin: Cell cycle organisation > mitosis and meiosis > metaphase to anaphase transition > Anaphase-Promoting Complex/Cyclosome (APC/C)-dependent ubiquitination > APC/C E3 ubiquitin protein ligase complex > arc lamp subcomplex > component APC7
Species: Acer truncatum
Database: MapMan bin assignment (PLAZA 5.0)
Identifier: 13.3.3.1.1.2.3
Parent bin: Cell cycle organisation > mitosis and meiosis > metaphase to anaphase transition > Anaphase-Promoting Complex/Cyclosome (APC/C)-dependent ubiquitination > APC/C E3 ubiquitin protein ligase complex > arc lamp subcomplex

Genes assigned to this bin (1):
- Atru.chr4.2785
